Organism: Olea europaea
Source: MapMan bin assignment (PLAZA 5.0)

Genes assigned to this bin (1):
- Oeu008780.1

MapMan bin: Chromatin organisation > DNA methylation > ROS1-mediated DNA demethylation > ROS1-recruitment complex > transposon-derived factor HDP2
Identifier: 12.5.3.2.5
Parent bin: Chromatin organisation > DNA methylation > ROS1-mediated DNA demethylation > ROS1-recruitment complex
